Integrated stress response (ISR) signaling pathway - Pseudoalteromonas distincta
KEGG pathway pdv04156
Organism: Pseudoalteromonas distincta (Prokaryotes > Bacteria > other Gammaproteobacteria > Pseudoalteromonas)
Projected from a reference pathway through KEGG orthologs, so not all of it need apply to this organism.
Class: Cellular Processes > Cell growth and death

[Genes]
- htpG (FFU37_08935): molecular chaperone HtpG [K04079]
- FFU37_09805: tRNA-Met [K14230]
- FFU37_09820: tRNA-Met [K14230]
- FFU37_10140: tRNA-Met [K14230]
- FFU37_13650: tRNA-Met [K14230]
- FFU37_14145: tRNA-Met [K14230]
- FFU37_14150: tRNA-Met [K14230]
- FFU37_14155: tRNA-Met [K14230]
- dnaK (FFU37_19740): molecular chaperone DnaK [K04043]
- groL (FFU37_16530): chaperonin GroEL [K04077; EC 5.6.1.7]
